ADP-L-glycero-beta-D-manno-heptose biosynthesis in Azonexus hydrophilus

Class: Nucleotide-sugar biosynthesis. Proteins placed by automatic annotation (unreviewed entries).

Sub-pathway: ADP-L-glycero-beta-D-manno-heptose from D-glycero-beta-D-manno-heptose 7-phosphate
Step 4 of 4: ADP-glyceromanno-heptose 6-epimerase (EC 5.1.3.20). Genes: hldD (BJN45_05040, A0A1R1I770)
  ADP-D-glycero-beta-D-manno-heptose = ADP-L-glycero-beta-D-manno-heptose [RHEA:17577]
